Bacterial chemotaxis - Planococcus sp. Y42
KEGG pathway pmar02030
Organism: Planococcus sp. Y42 (Prokaryotes > Bacteria > Bacilli > Planococcus)
Derived from the reference map by orthology, which does not show that the pathway is active here.
Class: Cellular Processes > Cell motility

[Interactions and regulation (reference wiring, genes placed by orthology)]
- The complex of B0X71_14100 [fliN] + B0X71_14105 [fliM] + B0X71_14145 [fliG] acts indirectly on the complex of B0X71_14215 [motA] + B0X71_14210 [motB].

[Genes]
- B0X71_14145: flagellar motor switch protein FliG [K02410]
- B0X71_14105: flagellar motor switch protein FliM [K02416]
- B0X71_14100: flagellar motor switch protein FliN [K02417]
- B0X71_14215: flagellar motor protein MotA [K02556]
- B0X71_14210: flagellar motor protein MotB [K02557]
